# Pyruvate metabolism - Candidatus Tokpelaia hoelldoblerii
KEGG pathway thd00620
Organism: Candidatus Tokpelaia hoelldoblerii (Prokaryotes > Bacteria > Alphaproteobacteria > Tokpelaia)
Derived from the reference map by orthology, which does not show that the pathway is active here.
Class: Metabolism > Carbohydrate metabolism

Pyruvate oxidation, pyruvate => acetyl-CoA (module M00307, complete in this genome):
(1) Pyruvate + Thiamin diphosphate => 2-(alpha-Hydroxyethyl)thiamine diphosphate. Pyruvate + Thiamin diphosphate <=> 2-(alpha-Hydroxyethyl)thiamine diphosphate + CO2 (R00014, EC 1.2.4.1). Catalysed by pyruvate dehydrogenase E1 component subunit alpha: BHV28_08260; pyruvate dehydrogenase E1 component subunit beta: BHV28_08270.
(2) 2-(alpha-Hydroxyethyl)thiamine diphosphate + Enzyme N6-(lipoyl)lysine <=> [Dihydrolipoyllysine-residue acetyltransferase] S-acetyldihydrolipoyllysine + Thiamin diphosphate (R03270, EC 1.2.4.1). Catalysed by pyruvate dehydrogenase E1 component subunit alpha: BHV28_08260; pyruvate dehydrogenase E1 component subunit beta: BHV28_08270.
(3) [Dihydrolipoyllysine-residue acetyltransferase] S-acetyldihydrolipoyllysine <=> Acetyl-CoA + Enzyme N6-(dihydrolipoyl)lysine. Acetyl-CoA + Enzyme N6-(dihydrolipoyl)lysine <=> CoA + [Dihydrolipoyllysine-residue acetyltransferase] S-acetyldihydrolipoyllysine (R02569, EC 2.3.1.12). Catalysed by pyruvate dehydrogenase E2 component (dihydrolipoyllysine-residue acetyltransferase): BHV28_08280.
- Alternative to steps 1-3: Pyruvate => Acetyl-CoA. Pyruvate + CoA + NAD+ <=> Acetyl-CoA + CO2 + NADH + H+ (R00209, EC 1.2.1.104). Catalysed by pyruvate dehydrogenase E1 component subunit alpha: BHV28_08260; pyruvate dehydrogenase E1 component subunit beta: BHV28_08270; dihydrolipoyl dehydrogenase: BHV28_17160, BHV28_08290; pyruvate dehydrogenase E2 component (dihydrolipoyllysine-residue acetyltransferase): BHV28_08280.
(4) Enzyme N6-(dihydrolipoyl)lysine <=> Enzyme N6-(lipoyl)lysine. Enzyme N6-(dihydrolipoyl)lysine + NAD+ <=> Enzyme N6-(lipoyl)lysine + NADH + H+ (R07618, EC 1.8.1.4). Catalysed by dihydrolipoyl dehydrogenase: BHV28_17160, BHV28_08290.

CAM (Crassulacean acid metabolism), light (module M00169, complete in this genome):
(1) (S)-Malate <=> Pyruvate + CO2. (S)-Malate + NADP+ <=> Pyruvate + CO2 + NADPH + H+ (R00216, EC 1.1.1.40). Catalysed by malate dehydrogenase (oxaloacetate-decarboxylating)(NADP+): BHV28_09540.
(2) Pyruvate <=> Phosphoenolpyruvate. ATP + Pyruvate + Orthophosphate <=> AMP + Phosphoenolpyruvate + Diphosphate (R00206, EC 2.7.9.1). Catalysed by pyruvate, orthophosphate dikinase: BHV28_03780.

Further reactions:
- Oxaloacetate <=> (S)-Malate. (S)-Malate + NAD+ <=> Oxaloacetate + NADH + H+ (R00342, EC 1.1.1.37). Catalysed by malate dehydrogenase: mdh (BHV28_17220).
- Phosphoenolpyruvate => Pyruvate. ATP + Pyruvate <=> ADP + Phosphoenolpyruvate (R00200, EC 2.7.1.40). Catalysed by pyruvate kinase: BHV28_01350.
- Acetate <=> Acetyl-CoA. Succinyl-CoA + Acetate <=> Acetyl-CoA + Succinate (R10343, EC 2.8.3.18). Catalysed by succinyl-CoA:acetate CoA-transferase: BHV28_11450.
- Acetyl-CoA => Malonyl-CoA. ATP + Acetyl-CoA + HCO3- <=> ADP + Orthophosphate + Malonyl-CoA (R00742, EC 6.4.1.2). Catalysed by acetyl-CoA carboxylase, biotin carboxylase subunit: accC (BHV28_10910); acetyl-CoA carboxylase carboxyl transferase subunit alpha: accA (BHV28_01540); acetyl-CoA carboxylase carboxyl transferase subunit beta: accD (BHV28_17090); acetyl-CoA carboxylase biotin carboxyl carrier protein: accB (BHV28_10920); acetyl-CoA/propionyl-CoA/long-chain acyl-CoA carboxylase, biotin carboxylase, biotin carboxyl carrier protein: BHV28_08810.
- Acetyl-CoA => alpha-Isopropylmalate. alpha-Isopropylmalate + CoA <=> Acetyl-CoA + 3-Methyl-2-oxobutanoic acid + H2O (R01213, EC 2.3.3.13). Catalysed by 2-isopropylmalate synthase: leuA (BHV28_04330).
- Oxaloacetate <=> Phosphoenolpyruvate. ATP + Oxaloacetate <=> ADP + Phosphoenolpyruvate + CO2 (R00341, EC 4.1.1.49). Catalysed by phosphoenolpyruvate carboxykinase (ATP): pckA (BHV28_01410).
- Phosphoenolpyruvate => Pyruvate. Nucleoside triphosphate + Pyruvate <=> NDP + Phosphoenolpyruvate (R02320, EC 2.7.1.40). Catalysed by pyruvate kinase: BHV28_01350.
- (S)-Malate <=> Fumarate. (S)-Malate <=> Fumarate + H2O (R01082, EC 4.2.1.2). Catalysed by fumarate hydratase, class I: BHV28_05970; fumarate hydratase, class II: fumC (BHV28_16110).
- (S)-Lactate => Pyruvate. (S)-Lactate + 2 Ferricytochrome c <=> Pyruvate + 2 Ferrocytochrome c + 2 H+ (R00196, EC 1.1.2.3). Catalysed by L-lactate dehydrogenase (cytochrome): BHV28_01790.
- Acetaldehyde <=> Acetate. Acetaldehyde + NAD+ + H2O <=> Acetate + NADH + H+ (R00710, EC 1.2.1.3). Catalysed by aldehyde dehydrogenase (NAD+): BHV28_04780.
- Ethanol <=> Acetaldehyde. Ethanol + NAD+ <=> Acetaldehyde + NADH + H+ (R00754, EC 1.1.1.1). Catalysed by alcohol dehydrogenase: BHV28_09580; S-(hydroxymethyl)glutathione dehydrogenase / alcohol dehydrogenase: BHV28_06430.
- (R)-S-Lactoylglutathione => (R)-Lactate. (R)-S-Lactoylglutathione + H2O <=> Glutathione + (R)-Lactate (R01736, EC 3.1.2.6). Catalysed by hydroxyacylglutathione hydrolase: gloB (BHV28_17290), BHV28_11910.
- (R)-S-Lactoylglutathione <=> Methylglyoxal. (R)-S-Lactoylglutathione <=> Glutathione + Methylglyoxal (R02530, EC 4.4.1.5). Catalysed by lactoylglutathione lyase: BHV28_06910.

Compounds on the reference map, across all species:
Pyruvate; Acetyl-CoA; Acetate; Oxaloacetate; Succinate; Formate; Thiamin diphosphate; Phosphoenolpyruvate; Malonyl-CoA; Acetaldehyde; Fumarate; (S)-Malate; (S)-Lactate; Acetyl phosphate; (R)-Lactate; Acetoacetyl-CoA; (S)-Lactaldehyde; Ethanol; Methylglyoxal; (R)-Lactaldehyde; (R)-2-Hydroxybutane-1,2,4-tricarboxylate; (R)-2-Ethylmalate; alpha-Isopropylmalate; Acetylenedicarboxylate; (R)-S-Lactoylglutathione; 2-Hydroxyethylenedicarboxylate; 2-(alpha-Hydroxyethyl)thiamine diphosphate; Acetyl adenylate; 2-Propylmalate; Enzyme N6-(lipoyl)lysine; Enzyme N6-(dihydrolipoyl)lysine; [Dihydrolipoyllysine-residue acetyltransferase] S-acetyldihydrolipoyllysine

Modules complete in this genome:
- Pyruvate oxidation, pyruvate => acetyl-CoA (M00307)
- CAM (Crassulacean acid metabolism), light (M00169)

Related pathways:
- Glycolysis / Gluconeogenesis; Citrate cycle (TCA cycle); Fatty acid biosynthesis; Alanine, aspartate and glutamate metabolism; Glycine, serine and threonine metabolism; Valine, leucine and isoleucine biosynthesis; Lysine biosynthesis; Glyoxylate and dicarboxylate metabolism; Propanoate metabolism; Butanoate metabolism; Nicotinate and nicotinamide metabolism
